Methylglyoxal Metabolism in Nocardiopsis chromatogenes YIM 90109
Subsystem of EMBL GEMs Nocardiopsis chromatogenes YIM 90109, a genome-scale metabolic model of Nocardiopsis chromatogenes YIM 90109. It holds 4 reactions and 6 genes.
The model file names no subsystems; reactions are grouped by the subsystem or pathway that their identifiers have in BiGG, VMH, KEGG or MetaCyc, so a group may be only a fragment of its pathway.

1. Hydroxyacylglutathione hydrolase (GLYOX), EC 3.1.2.6
   H2O + (R)-S-Lactoylglutathione → Reduced glutathione + H+ + D-Lactate  (cytosol)
   Genes: WP_017624791.1

2. Lacaldehyde reductase (R-propane-1,2-diol forming) (LCARR), EC 1.1.1.77
   H+ + D-Lactaldehyde + NADH ⇌ (R)-Propane-1,2-diol + NAD+  (cytosol)

3. Methylglyoxal synthase (MGSA), EC 4.2.3.3
   Dihydroxyacetone phosphate → Methylglyoxal + Phosphate  (cytosol)
   Genes: none (spontaneous)

4. Aldose reductase (methylglyoxal) (ALR2), EC 1.1.1.-
   H+ + Methylglyoxal + NADPH → Acetol + NADP+  (cytosol)
   Genes: WP_017622095.1 or WP_017622337.1 or WP_017622467.1 or WP_017624752.1 or WP_017627627.1

Genes: WP_017622095.1, WP_017622337.1, WP_017622467.1, WP_017624752.1, WP_017627627.1, WP_017624791.1